Glycosylphosphatidylinositol (GPI)-anchor biosynthesis - Mizuhopecten yessoensis (Yesso scallop)
KEGG pathway myi00563
Organism: Mizuhopecten yessoensis (Yesso scallop) (Eukaryotes > Animals > other Protostomes > Mollusks)
Genes are placed on KEGG's reference pathway by orthology. The organism may not use every step.
Class: Metabolism > Glycan biosynthesis and metabolism

GPI-anchor remodeling (module M00983, complete in this genome)
(1) C22970 => C22971. C22970 + H2O <=> C22971 + Hexadecanoic acid (R13398, EC 3.-.-.-). Catalysed by GPI inositol-deacylase: 110447373.
(2) C22971 => C22963. C22971 + H2O <=> C22963 + Ethanolamine phosphate (R13399, EC 3.1.-.-). Catalysed by ethanolamine phosphate phosphodiesterase: 110450797.
(3) C22963 => C22964. C22963 + H2O <=> C22964 + Unsaturated fatty acid (R13394, EC 3.1.1.-). Catalysed by post-GPI attachment to proteins factor 3: 110442703.
(4) C22964 => C22965. C22964 + Stearoyl-CoA <=> C22965 + CoA (R13396, EC 2.3.1.-). Catalysed by post-GPI attachment to proteins factor 2: 110464306, 110464745, 110464746.

GPI-anchor biosynthesis, core oligosaccharide (module M00065, partly present)
(1) 1-Phosphatidyl-D-myo-inositol => (GlcNAc)1 (Ino-P)1. UDP-N-acetyl-D-glucosamine + 1-Phosphatidyl-D-myo-inositol <=> UDP + G00143 (R05916, EC 2.4.1.198). Catalysed by phosphatidylinositol N-acetylglucosaminyltransferase subunit A: 110463989; phosphatidylinositol N-acetylglucosaminyltransferase subunit H: 110461482; phosphatidylinositol N-acetylglucosaminyltransferase subunit C: 110442216; phosphatidylinositol N-acetylglucosaminyltransferase subunit Q: 110454601; phosphatidylinositol N-acetylglucosaminyltransferase subunit P: 110467132.
(2) (GlcNAc)1 (Ino-P)1 => (GlcN)1 (Ino-P)1. G00143 + H2O <=> G00144 + Acetate (R05917, EC 3.5.1.89). Catalysed by N-acetylglucosaminylphosphatidylinositol deacetylase: 110455343.
(3) (GlcN)1 (Ino-P)1 => (GlcN)1 (Ino(acyl)-P)1. G00144 + Palmitoyl-CoA <=> G00145 + CoA (R05918, EC 2.3.-.-). Catalysed by glucosaminylphosphatidylinositol acyltransferase: 110466670.
(4) (GlcN)1 (Ino(acyl)-P)1 => (GlcN)1 (Ino(acyl)-P)1 (Man)1. Dolichyl phosphate D-mannose + G00145 <=> Dolichyl phosphate + G00146 (R05919, EC 2.4.1.-). Catalysed by GPI mannosyltransferase 1 subunit M: 110443755; GPI mannosyltransferase 1 subunit X: 110455677.
(5) (GlcN)1 (Ino(acyl)-P)1 (Man)1 <=> (GlcN)1 (Ino(acyl)-P)1 (Man)2. G00146 + Dolichyl phosphate D-mannose <=> G13128 + Dolichyl phosphate (R12350, EC 2.4.1.-). Catalysed by GPI mannosyltransferase 2: 110442919.
(6) (GlcN)1 (Ino(acyl)-P)1 (Man)2 <=> (GlcN)1 (Ino(acyl)-P)1 (Man)2 (EtN)1 (P)1. G13128 + Phosphatidylethanolamine <=> G00148 + 1,2-Diacyl-sn-glycerol (R12351, EC 2.7.-.-). Catalysed by GPI ethanolamine phosphate transferase 1: 110449898.
(7) (GlcN)1 (Ino(acyl)-P)1 (Man)2 (EtN)1 (P)1 => (GlcN)1 (Ino(acyl)-P)1 (Man)3 (EtN)1 (P)1. Dolichyl phosphate D-mannose + G00148 <=> Dolichyl phosphate + G00149 (R05922, EC 2.4.1.-). Catalysed by GPI mannosyltransferase 3: 110451491.
(8) (GlcN)1 (Ino(acyl)-P)1 (Man)3 (EtN)1 (P)1 => (GlcN)1 (Ino(acyl)-P)1 (Man)3 (EtN)2 (P)2. Phosphatidylethanolamine + G00149 <=> 1,2-Diacyl-sn-glycerol + G13044 (R08107, EC 2.7.-.-). Catalysed by GPI ethanolamine phosphate transferase 2/3 subunit F: 110466507; GPI ethanolamine phosphate transferase 3 subunit O: 110465586.
(9) (GlcN)1 (Ino(acyl)-P)1 (Man)3 (EtN)2 (P)2 => (GlcN)1 (Ino(acyl)-P)1 (Man)3 (EtN)3 (P)3. Phosphatidylethanolamine + G13044 <=> 1,2-Diacyl-sn-glycerol + G13152 (R12702, EC 2.7.-.-). Catalysed by GPI ethanolamine phosphate transferase 2/3 subunit F: 110466507; ethanolamine phosphate transferase 2 subunit G: 110461529.

Further reactions
  (GlcN)1 (Ino-P)1 => 6-(alpha-D-glucosaminyl)-1D-myo-inositol. G00144 + H2O <=> 6-(alpha-D-glucosaminyl)-1D-myo-inositol + Phosphatidate (R06623, EC 3.1.4.50). Catalysed by glycosylphosphatidylinositol phospholipase D: 110456981.
  Dolichyl phosphate D-mannose + (GlcN)1 (Ino(acyl)-P)1 (Man)3 (EtN)1 (P)1 => (GlcN)1 (Ino(acyl)-P)1 (Man)4 (EtN)1 (P)1. Dolichyl phosphate D-mannose + G00149 <=> Dolichyl phosphate + G00140 (R07129, EC 2.4.1.-). Catalysed by GPI mannosyltransferase 4: 110463201.
  (GlcN)1 (Ino(acyl)-P)1 (Man)4 (EtN)1 (P)1 + Phosphatidylethanolamine => (GlcN)1 (Ino(acyl)-P)1 (Man)4 (EtN)2 (P)2. Phosphatidylethanolamine + G00140 <=> 1,2-Diacyl-sn-glycerol + G00141 (R05923, EC 2.7.-.-). Catalysed by GPI ethanolamine phosphate transferase 2/3 subunit F: 110466507; GPI ethanolamine phosphate transferase 3 subunit O: 110465586.
  (GlcN)1 (Ino(acyl)-P)1 (Man)4 (EtN)2 (P)2 + Phosphatidylethanolamine => (GlcN)1 (Ino(acyl)-P)1 (Man)4 (EtN)3 (P)3. Phosphatidylethanolamine + G00141 <=> 1,2-Diacyl-sn-glycerol + G00151 (R05924, EC 2.7.-.-). Catalysed by GPI ethanolamine phosphate transferase 2/3 subunit F: 110466507; ethanolamine phosphate transferase 2 subunit G: 110461529.
  C22972 => Hexadecanoic acid + C22966. C22972 + H2O <=> C22966 + Hexadecanoic acid (R12687, EC 3.-.-.-). Catalysed by GPI inositol-deacylase: 110447373.

Other genes on the map
  110441782: glycosylphosphatidylinositol anchor attachment 1 protein-like [K05289]
  110451141: GPI-anchor transamidase-like [K05290]
  110442249: GPI transamidase component PIG-S-like [K05291]
  110443238: GPI transamidase component PIG-T-like [K05292]
  110463596: phosphatidylinositol glycan anchor biosynthesis class U protein-like [K05293]

Modules complete in this genome
  GPI-anchor remodeling (M00983)
